aerobic respiration III (alternative oxidase pathway)

Organism: Zea mays B97
Source: MaizeGDB_E2P2_B97 E2P2 pathway table (computationally predicted pathway/genome database)

Identifier: PWY-4302
Synonyms: aerobic respiration -- electron donor III; alternative oxidase pathway
Pathway class: Aerobic Respiration; Electron Transfer Chains
Evidence in the reference record: computational

Summary (from the reference record of this pathway):
The alternative terminal oxidase pathway is found in the mitochondrial respiratory chain of plants (also known as the electron transport chain, or ETC), as well as some fungi and protists [PMID 9349280, 9426242, 12228600, 10981696, 11405094], but is absent from animal mitochondria. Unlike the cytochrome respiratory pathway (see aerobic respiration I (cytochrome c)), the alternative pathway is not coupled to synthesis of ATP and is not inhibited by cyanide. It is however inhibited by substituted hydroxamic acids such as salicylhydroxamic acid (SHAM) and n-propyl-gallate. Alternative oxidase (AOX) activity was first described as oxygen consumption in the presence of cyanide from the study of lily pollen and was later found in high levels in the thermogenic inflorescences of the unusual group of plants belonging to the family Araceae. In this family AOX allows rapid, uncoupled respiration, leading to a characteristic heating of the inflorescence. This process, also known as thermogenesis, uses the heat produced during flowering to volatize a compound that attracts pollinating insects. In other, more typical plant species, AOX activity has been proposed to be involved in response to oxidative stress. There, AOX would be used to minimize the formation of reactive oxygen species by preventing the overreduction of the ETC. The pathway has drawn special interest as a target for anti-parasite therapeutics since it was shown to play a key role in the respiration of the trypanosome, better known as the causative agent of African sleeping sickness [PMID 7581322]. The alternative pathway branches from the cytochrome pathway in the inner mitochondrial membrane at the ubiquinone pool and passes electrons to a single terminal oxidase, the alternative oxidase. This protein reduces molecular oxygen to water in a single four-electron transfer step. The electron transport through the alternative oxidase from ubiquinone to water does not contribute to the transmembrane potential and wastes two of the three coupling sites that are part of the cytochrome pathway. Some energy production is nevertheless achieved through the phosphorylating potential of NADH dehydrogenase (complex I) [PMID 15012279]. Note: The existence of this pathway in poplar has been computationally predicted. A preliminary review by a curator, based on various criteria, indicates that the pathway might be relevant in poplar. Nevertheless, the existence of this pathway in poplar has not been experimentally verified. For more information on the pathway please refer to the corresponding PlantCyc pathway linked to this page.

Steps:
1. 5 H+ [in] + NADH [in] + a ubiquinone <=> 4 H+ [out] + NAD+ [in] + a ubiquinol (EC 7.1.1.2; NADH-DEHYDROG-A-RXN; location: inner membrane (sensu Gram-negative Bacteria))
   no enzyme is linked to this step in the database
2. 2 ubiquinol + dioxygen [in] => 2 ubiquinone + 2 H2O [in] (EC 1.10.3.11; RXN-6883)
   enzyme: ubiquinol oxidase (non-electrogenic), encoded by Zm00018ab069040, Zm00018ab069050, Zm00018ab073810, Zm00018ab073820, Zm00018ab073830, Zm00018ab261610
3. a ubiquinone + succinate [in] => a ubiquinol + fumarate [in] (EC 1.3.5.1; SUCCINATE-DEHYDROGENASE-UBIQUINONE-RXN; location: inner membrane (sensu Gram-negative Bacteria))
   enzyme: succinate dehydrogenase, encoded by Zm00018ab022550, Zm00018ab047300, Zm00018ab101080, Zm00018ab121150, Zm00018ab179520, Zm00018ab227710, Zm00018ab229930, Zm00018ab238330, Zm00018ab272940, Zm00018ab282310, Zm00018ab302940, Zm00018ab313740, Zm00018ab320310, Zm00018ab330770, Zm00018ab354030, Zm00018ab392970

Genes (22): Zm00018ab069040, Zm00018ab069050, Zm00018ab073810, Zm00018ab073820, Zm00018ab073830, Zm00018ab261610, Zm00018ab022550, Zm00018ab047300, Zm00018ab101080, Zm00018ab121150, Zm00018ab179520, Zm00018ab227710, Zm00018ab229930, Zm00018ab238330, Zm00018ab272940, Zm00018ab282310, Zm00018ab302940, Zm00018ab313740, Zm00018ab320310, Zm00018ab330770, Zm00018ab354030, Zm00018ab392970
